Molybdopterin biosynthesis in Rouxiella chamberiensis DSM 28324

Genome GCF_026967475.1 (Gammaproteobacteria); 10 of 12 orthologous groups present.

- ModA, ABC-type molybdate transport system, periplasmic component (COG0725): O1V66_RS00750 (WP_045049286.1, 232 aa), O1V66_RS11960 (WP_045046228.1, 256 aa), O1V66_RS15485 (WP_045048295.1, 237 aa)
- ModB, ABC-type molybdate transport system, permease component (COG4149): O1V66_RS11955 (WP_269127536.1, 233 aa)
- ModC, ABC-type molybdate transport system, ATPase component (COG4148): O1V66_RS11950 (WP_045046230.1, 358 aa)
- MoaA, GTP 3',8-cyclase MoaA (COG2896; EC 4.1.99.22): O1V66_RS11860 (WP_072045035.1, 328 aa)
- MoaE, Molybdopterin synthase catalytic subunit MoaE (COG0314; EC 2.8.1.12): O1V66_RS11840 (WP_045046251.1, 154 aa)
- MoaD, Molybdopterin synthase sulfur carrier subunit MoaD (COG1977; EC 2.8.1.12): O1V66_RS11845 (WP_045046250.1, 81 aa)
- MobA, Molybdopterin-guanine dinucleotide biosynthesis protein A (COG0746; EC 2.7.7.77): O1V66_RS17110 (WP_187329842.1, 193 aa)
- MobB, Molybdopterin-guanine dinucleotide biosynthesis adapter protein (COG1763): O1V66_RS17115 (WP_045049707.1, 168 aa)
- MoeA, Molybdopterin Mo-transferase (COG0303; EC 2.10.1.1): O1V66_RS11475 (WP_045046312.1, 414 aa)
- MoaB, Molybdopterin adenylyltransferase MoaB/MogA (COG0521; EC 2.7.7.75): O1V66_RS14660 (WP_045048441.1, 195 aa)
Not found in this genome: MoaC (COG0315), ThiF (COG0476)
